# Suppressor of cytokine signaling 1 (Socs1, UniProt Q9QX78)

Organism: Rattus norvegicus

## Regulation
Suppressor of cytokine signaling 1 inhibits (-) Tyrosine-protein kinase JAK2

## Function
SOCS family proteins form part of a classical negative feedback system that regulates cytokine signal transduction. SOCS1 is involved in negative regulation of cytokines that signal through the JAK/STAT3 pathway. Through binding to JAKs, inhibits their kinase activity. In vitro, also suppresses Tec protein-tyrosine activity (By similarity). Appears to be a major regulator of signaling by interleukin 6 (IL6) and leukemia inhibitory factor (LIF). Regulates interferon-gamma mediated sensory neuron survival. Probable substrate recognition component of an ECS (Elongin BC-CUL2/5-SOCS-box protein) E3 ubiquitin-protein ligase complex which mediates the ubiquitination and subsequent proteasomal degradation of target proteins. Seems to recognize JAK2 (By similarity). SOCS1 appears to be a negative regulator in IGF1R signaling pathway (By similarity). Interacts with TRIM8 (By similarity).